Spinal Muscular Atrophy with Congenital Bone Fractures 2
Mus musculus, Rat Genome Database disease ontology annotations

Identifier: DOID:9007555
Synonyms: SMABF2
Parent terms: is a Spinal Muscular Atrophy with Congenital Bone Fractures
Evidence codes: ISO sequence orthology

Genes annotated directly (1):
- Ascc1 (activating signal cointegrator 1 complex subunit 1): ISO from OMIM; ISO from ClinVar PMID:16199547
